RNA biosynthesis > RNA polymerase II-dependent transcription > transcription co-activation > SAGA complex
Elaeis guineensis, MapMan bin assignment (PLAZA 5.0)

Identifier: 15.3.4.3
Parent bin: RNA biosynthesis > RNA polymerase II-dependent transcription > transcription co-activation
Child terms with annotated genes: RNA biosynthesis > RNA polymerase II-dependent transcription > transcription co-activation > SAGA complex > HAT histone acetyltransferase module (9); RNA biosynthesis > RNA polymerase II-dependent transcription > transcription co-activation > SAGA complex > DUB histone deubiquitinating module (8); RNA biosynthesis > RNA polymerase II-dependent transcription > transcription co-activation > SAGA complex > SPT recruitment module (14); RNA biosynthesis > RNA polymerase II-dependent transcription > transcription co-activation > SAGA complex > component CHR5 (1)

RNA biosynthesis > RNA polymerase II-dependent transcription > transcription co-activation > SAGA complex > HAT histone acetyltransferase module (9):
p5.00_sc00033_p0047, p5.00_sc00074_p0032, p5.00_sc00121_p0014, p5.00_sc00267_p0009, p5.00_sc00238_p0007, p5.00_sc00389_p0003, p5.00_sc00267_p0008, p5.00_sc00012_p0056, p5.00_sc00371_p0006

RNA biosynthesis > RNA polymerase II-dependent transcription > transcription co-activation > SAGA complex > DUB histone deubiquitinating module (8):
- p5.00_sc00005_p0012
- p5.00_sc00037_p0052
- p5.00_sc00121_p0003
- p5.00_sc00033_p0054
- p5.00_sc00264_p0001
- p5.00_sc00080_p0056
- p5.00_sc00078_p0025
- p5.00_sc00376_p0002

RNA biosynthesis > RNA polymerase II-dependent transcription > transcription co-activation > SAGA complex > SPT recruitment module (14):
p5.00_sc00001_p0679, p5.00_sc00005_p0221, p5.00_sc00009_p0094, p5.00_sc00019_p0174, p5.00_sc00020_p0085, p5.00_sc00035_p0141, p5.00_sc00040_p0046, p5.00_sc00040_p0047, p5.00_sc00181_p0019, p5.00_sc00212_p0005, p5.00_sc00212_p0006, p5.00_sc00216_p0005, p5.00_sc00312_p0018, p5.00_sc00372_p0006

RNA biosynthesis > RNA polymerase II-dependent transcription > transcription co-activation > SAGA complex > component CHR5 (1):
- p5.00_sc00032_p0076
